Pathway: Pentose phosphate pathway - Vibrio cholerae O1 O395
KEGG pathway vco00030
Organism: Vibrio cholerae O1 O395 (Prokaryotes > Bacteria > other Gammaproteobacteria > Vibrio)
Genes are placed on KEGG's reference pathway by orthology. The organism may not use every step.
Class: Metabolism > Carbohydrate metabolism

[Pentose phosphate pathway (Pentose phosphate cycle) (module M00004, complete in this genome)]
Step 1: beta-D-Glucose 6-phosphate => D-Glucono-1,5-lactone 6-phosphate. beta-D-Glucose 6-phosphate + NADP+ <=> D-Glucono-1,5-lactone 6-phosphate + NADPH + H+ (R02736, EC 1.1.1.363, 1.1.1.49). Catalysed by glucose-6-phosphate 1-dehydrogenase: zwf (VC0395_0341). Alternatively: beta-D-Glucose 6-phosphate + NAD+ <=> D-Glucono-1,5-lactone 6-phosphate + NADH + H+ (R10907, EC 1.1.1.363). Catalysed by glucose-6-phosphate 1-dehydrogenase: zwf.
Step 2: D-Glucono-1,5-lactone 6-phosphate => 6-Phospho-D-gluconate. D-Glucono-1,5-lactone 6-phosphate + H2O <=> 6-Phospho-D-gluconate (R02035, EC 3.1.1.31). Catalysed by 6-phosphogluconolactonase: pgl (VC0395_0340).
Step 3: 6-Phospho-D-gluconate => D-Ribulose 5-phosphate. 6-Phospho-D-gluconate + NADP+ <=> D-Ribulose 5-phosphate + CO2 + NADPH + H+ (R01528, EC 1.1.1.44). Catalysed by 6-phosphogluconate dehydrogenase: gnd (VC0395_0339). Alternatively: 6-Phospho-D-gluconate + NAD+ <=> D-Ribulose 5-phosphate + CO2 + NADH + H+ (R10221, EC 1.1.1.343). Catalysed by 6-phosphogluconate dehydrogenase: gnd.
Step 4: D-Ribulose 5-phosphate <=> D-Xylulose 5-phosphate (R01529, EC 5.1.3.1). Catalysed by ribulose-phosphate 3-epimerase: rpe (VC0395_A2202).
Step 5: From the product of step 3: D-Ribulose 5-phosphate <=> D-Ribose 5-phosphate. D-Ribose 5-phosphate <=> D-Ribulose 5-phosphate (R01056, EC 5.3.1.6). Catalysed by ribose 5-phosphate isomerase A: rpiA (VC0395_A2056).
Step 6: D-Ribose 5-phosphate + D-Xylulose 5-phosphate <=> Sedoheptulose 7-phosphate + D-Glyceraldehyde 3-phosphate. Sedoheptulose 7-phosphate + D-Glyceraldehyde 3-phosphate <=> D-Ribose 5-phosphate + D-Xylulose 5-phosphate (R01641, EC 2.2.1.1). Catalysed by transketolase: tktA-2 (VC0395_0565), tktA-1 (VC0395_A0026).
Step 7: Sedoheptulose 7-phosphate + D-Glyceraldehyde 3-phosphate <=> D-Erythrose 4-phosphate + D-Fructose 6-phosphate (R08575, EC 2.2.1.2). Catalysed by transaldolase: talB (VC0395_0564).
Step 8: D-Erythrose 4-phosphate + D-Xylulose 5-phosphate <=> D-Fructose 6-phosphate + D-Glyceraldehyde 3-phosphate. D-Fructose 6-phosphate + D-Glyceraldehyde 3-phosphate <=> D-Erythrose 4-phosphate + D-Xylulose 5-phosphate (R01067, EC 2.2.1.1). Catalysed by transketolase: tktA-2, tktA-1.
Step 9: D-Fructose 6-phosphate <=> alpha-D-Glucose 6-phosphate. alpha-D-Glucose 6-phosphate <=> D-Fructose 6-phosphate (R13199, EC 5.3.1.9). Catalysed by glucose-6-phosphate isomerase: pgi (VC0395_A2785).
Step 10: alpha-D-Glucose 6-phosphate <=> beta-D-Glucose 6-phosphate (R02739, EC 5.3.1.9). Catalysed by glucose-6-phosphate isomerase: pgi.

[Entner-Doudoroff pathway, glucose-6P => glyceraldehyde-3P + pyruvate (module M00008, complete in this genome)]
Step 1: beta-D-Glucose 6-phosphate => D-Glucono-1,5-lactone 6-phosphate. Reaction R02736 (zwf), as in step 1 of module M00004.
Step 2: D-Glucono-1,5-lactone 6-phosphate => 6-Phospho-D-gluconate. Reaction R02035 (pgl), as in step 2 of module M00004.
Step 3: 6-Phospho-D-gluconate => 2-Dehydro-3-deoxy-6-phospho-D-gluconate. 6-Phospho-D-gluconate <=> 2-Dehydro-3-deoxy-6-phospho-D-gluconate + H2O (R02036, EC 4.2.1.12). Catalysed by phosphogluconate dehydratase: edd (VC0395_A2666).
Step 4: 2-Dehydro-3-deoxy-6-phospho-D-gluconate <=> D-Glyceraldehyde 3-phosphate + Pyruvate (R05605, EC 4.1.2.14). Catalysed by 2-dehydro-3-deoxyphosphogluconate aldolase / (4S)-4-hydroxy-2-oxoglutarate aldolase: eda (VC0395_A2663).

[Formaldehyde assimilation, ribulose monophosphate pathway (module M00345, partly present)]
Step 1: D-Ribulose 5-phosphate + Formaldehyde <=> D-arabino-Hex-3-ulose 6-phosphate. Reaction R05338. No gene is listed for this step.
Step 2: D-arabino-Hex-3-ulose 6-phosphate <=> D-Fructose 6-phosphate. Reaction R05339. No gene is listed for this step.
Step 3: D-Fructose 6-phosphate => D-Fructose 1,6-bisphosphate. ATP + D-Fructose 6-phosphate <=> ADP + D-Fructose 1,6-bisphosphate (R00756, EC 2.7.1.11). Catalysed by 6-phosphofructokinase 1: pfkA (VC0395_A2261).
Step 4: D-Fructose 1,6-bisphosphate <=> D-Glyceraldehyde 3-phosphate. D-Fructose 1,6-bisphosphate <=> Glycerone phosphate + D-Glyceraldehyde 3-phosphate (R01068, EC 4.1.2.13). Catalysed by fructose-bisphosphate aldolase, class II: fbaA (VC0395_A0031).

[Further reactions]
* D-Ribose 5-phosphate <=> 5-Phospho-alpha-D-ribose 1-diphosphate. ATP + D-Ribose 5-phosphate <=> AMP + 5-Phospho-alpha-D-ribose 1-diphosphate (R01049, EC 2.7.6.1). Catalysed by ribose-phosphate pyrophosphokinase: prsA (VC0395_A1760).
* D-Fructose 1,6-bisphosphate => D-Fructose 6-phosphate. D-Fructose 1,6-bisphosphate + H2O <=> D-Fructose 6-phosphate + Orthophosphate (R00762, EC 3.1.3.11). Catalysed by fructose-1,6-bisphosphatase II: glpX (VC0395_A2260); fructose-1,6-bisphosphatase I: fbp (VC0395_A2122).
* alpha-D-Glucose 6-phosphate <=> beta-D-Fructose 6-phosphate (R02740, EC 5.3.1.9). Catalysed by glucose-6-phosphate isomerase: pgi.
* D-Gluconic acid => 6-Phospho-D-gluconate. ATP + D-Gluconic acid <=> ADP + 6-Phospho-D-gluconate (R01737, EC 2.7.1.12). Catalysed by gluconokinase: gntV (VC0395_A2665).
* D-Ribose <=> D-Ribose 5-phosphate. ATP + D-Ribose <=> ADP + D-Ribose 5-phosphate (R01051, EC 2.7.1.15). Catalysed by ribokinase: rbsK (VC0395_0007).
* alpha-D-Ribose 1-phosphate <=> D-Ribose 5-phosphate (R01057, EC 5.4.2.2, 5.4.2.7). Catalysed by phosphoglucomutase: pgm (VC0395_A1681); phosphopentomutase: deoB (VC0395_A1927).
* 2-Deoxy-D-ribose 1-phosphate <=> 2-Deoxy-D-ribose 5-phosphate (R02749, EC 5.4.2.7). Catalysed by phosphopentomutase: deoB.
* 2-Deoxy-D-ribose 5-phosphate <=> D-Glyceraldehyde 3-phosphate. 2-Deoxy-D-ribose 5-phosphate <=> D-Glyceraldehyde 3-phosphate + Acetaldehyde (R01066, EC 4.1.2.4). Catalysed by deoxyribose-phosphate aldolase: deoC (VC0395_A1929).
* Deoxyribose <=> 2-Deoxy-D-ribose 5-phosphate. 2-Deoxy-D-ribose 5-phosphate + ADP <=> Deoxyribose + ATP (R02750, EC 2.7.1.15). Catalysed by ribokinase: rbsK.

[Modules complete in this genome]
* Pentose phosphate pathway (Pentose phosphate cycle) (M00004)
* PRPP biosynthesis, ribose-5P => PRPP (M00005)
* Pentose phosphate pathway, oxidative phase, glucose-6P => ribulose-5P (M00006)
* Pentose phosphate pathway, non-oxidative phase, fructose-6P => ribose-5P (M00007)
* Entner-Doudoroff pathway, glucose-6P => glyceraldehyde-3P + pyruvate (M00008)
